Organism: Actinomadura verrucosospora. Proteins placed by automatic annotation (unreviewed entries).

Member: coproporphyrinogen III oxidase (coproporphyrin-forming) (EC 1.3.3.15). Genes: ACTIVE_2462 (A0A7D3ZXK7)
  coproporphyrinogen III + 3 O2 = coproporphyrin III + 3 H2O2 [RHEA:43436]
Member: coproporphyrin ferrochelatase (EC 4.99.1.9). Genes: cpfC (ACTIVE_2642, A0A7D3ZXW5)
  Fe-coproporphyrin III + 2 H(+) = coproporphyrin III + Fe(2+) [RHEA:49572]

Pathway: protoheme biosynthesis (porphyrin-containing compound metabolism) in Actinomadura verrucosospora.
